MapMan bin: Carbohydrate metabolism > oligosaccharide metabolism > galactinol synthase
Species: Sequoiadendron giganteum
Database: MapMan bin assignment (PLAZA 5.0)
Identifier: 3.4.1
Parent bin: Carbohydrate metabolism > oligosaccharide metabolism

Genes assigned to this bin (14):
SEGI_12108, SEGI_19250, SEGI_32644, SEGI_41505, SEGI_20149, SEGI_29212, SEGI_15591, SEGI_17017, SEGI_21111, SEGI_23317, SEGI_19303, SEGI_37170, SEGI_13761, SEGI_00169
